Hydrogen sulfide biosynthesis in Luteimonas viscosa

Class: Sulfur metabolism. Proteins placed by automatic annotation (unreviewed entries).

Sub-pathway: sulfite from sulfate
Step 1 of 3: sulfate adenylyltransferase (EC 2.7.7.4). Genes: cysD (FZO89_13265, A0A5D4XUJ3)
  sulfate + ATP + H(+) = adenosine 5'-phosphosulfate + diphosphate [RHEA:18133]
Step 1 of 3: sulfate adenylyltransferase (EC 2.7.7.4); adenylyl-sulfate kinase (EC 2.7.1.25). Genes: cysC (FZO89_13270, A0A5D4XSE6)
  sulfate + ATP + H(+) = adenosine 5'-phosphosulfate + diphosphate [RHEA:18133]
  adenosine 5'-phosphosulfate + ATP = 3'-phosphoadenylyl sulfate + ADP + H(+) [RHEA:24152]
Step 3 of 3: phosphoadenylyl-sulfate reductase (thioredoxin) (EC 1.8.4.8). Genes: cysH (FZO89_13250, A0A5D4XR25)
  [thioredoxin]-disulfide + sulfite + adenosine 3',5'-bisphosphate + 2 H(+) = [thioredoxin]-dithiol + 3'-phosphoadenylyl sulfate [RHEA:11724]

Sub-pathway: hydrogen sulfide from sulfite (NADPH route)
Step 1 of 1: assimilatory sulfite reductase (NADPH) (EC 1.8.1.2). Genes: cysI (FZO89_13255, A0A5D4XRF2)
  hydrogen sulfide + 3 NADP(+) + 3 H2O = sulfite + 3 NADPH + 4 H(+) [RHEA:13801]
